L-threonine biosynthesis in Microbacterium enclense

Class: Amino-acid biosynthesis. Proteins placed by automatic annotation (unreviewed entries).

Sub-pathway: L-threonine from L-aspartate
Step 1 of 5: aspartate kinase (EC 2.7.2.4). Genes: SAMN05216418_2403 (A0A1G6M650)
  L-aspartate + ATP = 4-phospho-L-aspartate + ADP [RHEA:23776]
Step 2 of 5: aspartate-semialdehyde dehydrogenase (EC 1.2.1.11). Genes: asd (SAMN05216418_2402, A0A1G6M661)
  L-aspartate 4-semialdehyde + phosphate + NADP(+) = 4-phospho-L-aspartate + NADPH + H(+) [RHEA:24284]
Step 3 of 5: homoserine dehydrogenase (EC 1.1.1.3). Genes: SAMN05216418_2000 (A0A1G6KJ05)
  L-homoserine + NAD(+) = L-aspartate 4-semialdehyde + NADH + H(+) [RHEA:15757]
  L-homoserine + NADP(+) = L-aspartate 4-semialdehyde + NADPH + H(+) [RHEA:15761]
Step 4 of 5: homoserine kinase (EC 2.7.1.39). Genes: thrB (SAMN05216418_2002, A0A1G6KJA8)
  L-homoserine + ATP = O-phospho-L-homoserine + ADP + H(+) [RHEA:13985]
Step 5 of 5: threonine synthase (EC 4.2.3.1). Genes: SAMN05216418_2001 (A0A1G6KJ49)
  O-phospho-L-homoserine + H2O = L-threonine + phosphate [RHEA:10840]
